One subsystem of AGORA2 Lactobacillus kalixensis DSM 16043, a genome-scale metabolic model of Lactobacillus kalixensis DSM 16043, version 2.01: 3 reactions and 2 genes.
Reactions are grouped by the subsystem they have in other AGORA2 strains.

- 4-Aminobutanal + H2O + NAD+ → 4-Aminobutanoate + 2 H+ + NADH in the cytoplasm. Aminobutyraldehyde Dehydrogenase (EC 1.2.1.-, 1.2.1.19, 1.2.1.3), encoded by FC46_RS07020 or FC46_RS07015.
- 4-Aminobutanal + H2O + NADP+ ⇌ 4-Aminobutanoate + 2 H+ + NADPH in the cytoplasm. 4-Aminobutyraldehyde:nad[c]+ oxidoreductase (EC 1.2.1.3), encoded by FC46_RS07020 or FC46_RS07015.
- beta-Aminopropion aldehyde + H2O + NAD+ → beta-alanine + 2 H+ + NADH in the cytoplasm. Beta-Aminopropion Aldehyde:NAD+ Oxidoreductase, encoded by FC46_RS07020 or FC46_RS07015.

Genes: FC46_RS07020, FC46_RS07015

Subsystem: Beta-alanine metabolism